Cellular respiration > oxidative phosphorylation > NADH dehydrogenase complex > non-core modules > component CAL
Aquilegia oxysepala, MapMan bin assignment (PLAZA 5.0)

Identifier: 2.4.1.4.11
Parent bin: Cellular respiration > oxidative phosphorylation > NADH dehydrogenase complex > non-core modules

Genes assigned to this bin (1):
- Aqoxy5G03312
